Protein lipoylation via exogenous pathway in Irena cyanogastra

Class: Protein modification. Proteins placed by automatic annotation (unreviewed entries).

Sub-pathway: protein N(6)-(lipoyl)lysine from lipoate
Step 2 of 2: lipoyl amidotransferase (EC 2.3.1.200). Genes: Lipt1 (IRECYA_R07153, A0A7K9R2W8)
  N(6)-[(R)-lipoyl]-L-lysyl-[glycine-cleavage complex H protein] + L-lysyl-[lipoyl-carrier protein] = L-lysyl-[glycine-cleavage complex H protein] + N(6)-[(R)-lipoyl]-L-lysyl-[lipoyl-carrier protein] [RHEA:16413]
  (R)-lipoyl-5'-AMP + L-lysyl-[lipoyl-carrier protein] = N(6)-[(R)-lipoyl]-L-lysyl-[lipoyl-carrier protein] + AMP + 2 H(+) [RHEA:20473]
